MapMan bin: Photosynthesis > carbon dioxide-bicarbonate interconversion > alpha-type carbonic anhydrase
Species: Carpinus fangiana
Database: MapMan bin assignment (PLAZA 5.0)
Identifier: 1.5.1
Parent bin: Photosynthesis > carbon dioxide-bicarbonate interconversion

Genes assigned to this bin (7):
Cfa011325, Cfa016614, Cfa016773, Cfa011324, Cfa017648, Cfa017647, Cfa016776
